A KEGG organism pathway
Organism: Mycoplasmopsis cynos (Prokaryotes > Bacteria > Mycoplasmatota > Mycoplasmopsis)
Genes are placed on KEGG's reference pathway by orthology. The organism may not use every step.

[Reaction sequence 1]
(1) Pyruvate + Thiamin diphosphate => 2-(alpha-Hydroxyethyl)thiamine diphosphate. Pyruvate + Thiamin diphosphate <=> 2-(alpha-Hydroxyethyl)thiamine diphosphate + CO2 (R00014, EC 1.2.4.1). Catalysed by pyruvate dehydrogenase E1 component subunit alpha: MCYN0511 (MCYN_0511); pyruvate dehydrogenase E1 component subunit beta: MCYN0510 (MCYN_0510).
(2) 2-(alpha-Hydroxyethyl)thiamine diphosphate + Enzyme N6-(lipoyl)lysine <=> [Dihydrolipoyllysine-residue acetyltransferase] S-acetyldihydrolipoyllysine + Thiamin diphosphate (R03270, EC 1.2.4.1). Catalysed by pyruvate dehydrogenase E1 component subunit alpha: MCYN0511; pyruvate dehydrogenase E1 component subunit beta: MCYN0510.
(3) [Dihydrolipoyllysine-residue acetyltransferase] S-acetyldihydrolipoyllysine <=> Acetyl-CoA + Enzyme N6-(dihydrolipoyl)lysine. Acetyl-CoA + Enzyme N6-(dihydrolipoyl)lysine <=> CoA + [Dihydrolipoyllysine-residue acetyltransferase] S-acetyldihydrolipoyllysine (R02569, EC 2.3.1.12). Catalysed by pyruvate dehydrogenase E2 component (dihydrolipoyllysine-residue acetyltransferase): MCYN0509 (MCYN_0509).
  Alternative to steps 1-3: Pyruvate => Acetyl-CoA. Pyruvate + CoA + NAD+ <=> Acetyl-CoA + CO2 + NADH + H+ (R00209, EC 1.2.1.104). Catalysed by pyruvate dehydrogenase E1 component subunit alpha: MCYN0511; pyruvate dehydrogenase E1 component subunit beta: MCYN0510; dihydrolipoyl dehydrogenase: MCYN0508 (MCYN_0508); pyruvate dehydrogenase E2 component (dihydrolipoyllysine-residue acetyltransferase): MCYN0509.
(4) Enzyme N6-(dihydrolipoyl)lysine <=> Enzyme N6-(lipoyl)lysine. Enzyme N6-(dihydrolipoyl)lysine + NAD+ <=> Enzyme N6-(lipoyl)lysine + NADH + H+ (R07618, EC 1.8.1.4). Catalysed by dihydrolipoyl dehydrogenase: MCYN0508.

[Reaction sequence 2]
(1) Acetyl-CoA <=> Acetyl phosphate. Acetyl-CoA + Orthophosphate <=> CoA + Acetyl phosphate (R00230, EC 2.3.1.8). Catalysed by phosphate acetyltransferase: MCYN0517 (MCYN_0517).
(2) Acetyl phosphate <=> Acetate. ATP + Acetate <=> ADP + Acetyl phosphate (R00315, EC 2.7.2.1). Catalysed by acetate kinase: MCYN0802 (MCYN_0802).

[Further reactions]
  Phosphoenolpyruvate => Pyruvate. ATP + Pyruvate <=> ADP + Phosphoenolpyruvate (R00200, EC 2.7.1.40). Catalysed by pyruvate kinase: MCYN0108 (MCYN_0108), MCYN0112 (MCYN_0112).
  (R)-Lactate <=> Pyruvate. (R)-Lactate + NAD+ <=> Pyruvate + NADH + H+ (R00704, EC 1.1.1.28). Catalysed by D-lactate dehydrogenase: MCYN0624 (MCYN_0624).
  Phosphoenolpyruvate => Pyruvate. Nucleoside triphosphate + Pyruvate <=> NDP + Phosphoenolpyruvate (R02320, EC 2.7.1.40). Catalysed by pyruvate kinase: MCYN0108, MCYN0112.
  Acetaldehyde <=> Acetate. Acetaldehyde + NAD+ + H2O <=> Acetate + NADH + H+ (R00710, EC 1.2.1.3). Catalysed by aldehyde dehydrogenase (NAD+): MCYN0083 (MCYN_0083).

Name of this pathway: Pyruvate metabolism - Mycoplasmopsis cynos
KEGG pathway mcy00620
Class: Metabolism > Carbohydrate metabolism

[Modules complete in this genome]
  Phosphate acetyltransferase-acetate kinase pathway, acetyl-CoA => acetate (M00579)
  Pyruvate oxidation, pyruvate => acetyl-CoA (M00307)
